L-methionine salvage from L-homocysteine in Roseitalea porphyridii
Subsystem of Roseitalea-porphyridii (paromita98/RECONSTRUCTION-OF-GENOME-SCALE-METABOLIC-MODEL), a genome-scale metabolic model of Roseitalea porphyridii. It holds 3 reactions and 1 gene.

1. 5-Methyltetrahydrofolate:L-homocysteine S-methyltransferase, EC 2.1.1.13
   Homocysteine + 5-Methyltetrahydrofolate -> L-Methionine + Tetrahydrofolate  (cytosol)
   KEGG R00946; MetaNetX MNXR101481

2. Trimethylaminoacetate:L-homosysteine S-methyltransferase, EC 2.1.1.5
   Homocysteine + BET -> L-Methionine + Dimethylglycine  (cytosol)
   Genes: NZ_CP036532_1_929135_928188
   KEGG R02821; MetaNetX MNXR96250

3. 5-methyltetrahydropteroyltri-L-glutamate:L-selenohomocysteine Se-methyltransferase, EC 2.1.1.13
   5-Methyltetrahydropteroyltri-L-glutamate + Selenohomocysteine <-> Tetrahydropteroyltri-L-glutamate + Selenomethionine  (cytosol)